Organism: Halopiger xanaduensis SH-6. Proteins placed by automatic annotation (unreviewed entries).

Sub-pathway: L-homoserine from L-aspartate
Step 1 of 3: aspartate kinase (EC 2.7.2.4). Genes: Halxa_1427 (F8DCL6)
  L-aspartate + ATP = 4-phospho-L-aspartate + ADP [RHEA:23776]

Sub-pathway: O-acetyl-L-homoserine from L-homoserine
Step 1 of 1: homoserine O-acetyltransferase (EC 2.3.1.31). Genes: metXA (Halxa_1172, F8DAK0)
  L-homoserine + acetyl-CoA = O-acetyl-L-homoserine + CoA [RHEA:13701]

Not placed at a step:
Other members. Genes: Halxa_3825 (F8DCW2)

Pathway: L-methionine biosynthesis via de novo pathway (amino-acid biosynthesis) in Halopiger xanaduensis SH-6.
